One subsystem of AGORA2 Staphylococcus warneri L37603, a genome-scale metabolic model of Staphylococcus warneri L37603, version 2.01: 6 reactions and 8 genes.

1. Oxaloacetate Decarboxylase, EC 1.1.1.38, 1.1.1.40, 4.1.1.-, 4.1.1.3
   proton + Oxaloacetate → Carbon dioxide + Pyruvate  (cytosol)
   Genes: STAWA0001_RS04900 or WP_002451077.1

2. Propanoate:CoA ligase (AMP-forming) irreversible
   ATP + proton + Propionate → Propinol adenylate + Diphosphate  (cytosol)
   Genes: STAWA0001_RS10590

3. Propinol Adenylate:Coa Ligase (AMP-Forming) Ec:6.2.1.17 Ec:6.2.1.1
   Propinol adenylate + Coenzyme A ⇌ AMP + proton + Propanoyl-CoA  (cytosol)
   Genes: STAWA0001_RS10590

4. ATP:(R)-Glycerate 3-Phosphotransferase Ec:2.7.1.31
   ATP + D-glycerate → 3-Phospho-D-glycerate + ADP + proton  (cytosol)
   Genes: STAWA0001_RS01300 or STAWA0001_RS04175 or WP_002450930.1 or WP_002450360.1

5. Isocitrate:NADP+ Oxidoreductase (Decarboxylating) Ec:1.1.1.42
   Isocitrate + Nicotinamide adenine dinucleotide phosphate ⇌ oxalatosuccinate(3-) + proton + Nicotinamide adenine dinucleotide phosphate - reduced  (cytosol)
   Genes: STAWA0001_RS10795

6. Oxalosuccinate:NADP+ Oxidoreductase (Decarboxylating) Ec:1.1.1.42
   oxalatosuccinate(3-) + proton → 2-Oxoglutarate + Carbon dioxide  (cytosol)
   Genes: STAWA0001_RS10795

Genes: STAWA0001_RS04900, WP_002451077.1, STAWA0001_RS10795, STAWA0001_RS10590, STAWA0001_RS01300, STAWA0001_RS04175, WP_002450930.1, WP_002450360.1

Subsystem: Unassigned